# Enzyme classification > EC_1 oxidoreductases > EC_1.4 oxidoreductase acting on CH-NH2 group of donor

Organism: Erigeron canadensis
Source: MapMan bin assignment (PLAZA 5.0)

Genes assigned to this bin (3):
- ECA232G2180
- ECA234G2685
- ECA247G2604

Identifier: 50.1.4
Parent bin: Enzyme classification > EC_1 oxidoreductases
